Organism: Maribellus comscasis WC007, genome GCF_009762775.1 (Bacteroidota); 18 of 23 orthologous groups of one pathway present.

- AroGA, 3-deoxy-D-arabino-heptulosonate 7-phosphate (DAHP) synthase (COG2876; EC 2.5.1.54): GM418_RS12015 (WP_158866397.1, 363 aa)
  D-erythrose 4-phosphate + phosphoenolpyruvate + H2O = 7-phospho-2-dehydro-3-deoxy-D-arabino-heptonate + phosphate
- AroB, 3-dehydroquinate synthetase (COG0337; EC 4.2.3.4): GM418_RS06970 (WP_158864512.1, 354 aa)
  7-phospho-2-dehydro-3-deoxy-D-arabino-heptonate = 3-dehydroquinate + phosphate
- AroQ, 3-dehydroquinate dehydratase (COG0757; EC 4.2.1.10): GM418_RS21845 (WP_158869339.1, 141 aa)
  3-dehydroquinate = 3-dehydroshikimate + H2O
- AroE, Shikimate 5-dehydrogenase (COG0169; EC 1.1.1.25): GM418_RS20815 (WP_158869157.1, 249 aa)
  shikimate + NADP(+) = 3-dehydroshikimate + NADPH + H(+)
- AroK, Shikimate kinase (COG0703; EC 2.7.1.71): GM418_RS00770 (WP_158862207.1, 174 aa), GM418_RS15980 (WP_217447490.1, 193 aa)
  shikimate + ATP = 3-phosphoshikimate + ADP + H(+)
- AroA, 5-enolpyruvylshikimate-3-phosphate synthase (COG0128; EC 2.5.1.19): GM418_RS06975 (WP_158864514.1, 412 aa)
  3-phosphoshikimate + phosphoenolpyruvate = 5-O-(1-carboxyvinyl)-3-phosphoshikimate + phosphate
- AroC, Chorismate synthase (COG0082; EC 4.2.3.5): GM418_RS26810 (WP_158870708.1, 357 aa)
  5-O-(1-carboxyvinyl)-3-phosphoshikimate = chorismate + phosphate
- PheA, Chorismate mutase (COG1605; EC 5.4.99.5): GM418_RS12015 (WP_158866397.1, 363 aa), GM418_RS25680 (WP_158870283.1, 104 aa)
  chorismate = prephenate
- PheA2, Prephenate dehydratase (COG0077; EC 4.2.1.51): GM418_RS28405 (WP_158871319.1, 277 aa)
  prephenate + H(+) = 3-phenylpyruvate + CO2 + H2O
- TyrA, Prephenate dehydrogenase (COG0287; EC 1.3.1.12): GM418_RS12020 (WP_158866400.1, 298 aa)
  prephenate + NAD(+) = 3-(4-hydroxyphenyl)pyruvate + CO2 + NADH
- TrpE, Anthranilate/para-aminobenzoate synthases component I (COG0147): GM418_RS10695 (WP_158865897.1, 469 aa), GM418_RS18080 (WP_217447513.1, 345 aa)
- PabA, Anthranilate/para-aminobenzoate synthase component II (glutamine amidotransferase) (COG0512): GM418_RS10700 (WP_158865899.1, 210 aa)
- TrpD, Anthranilate phosphoribosyltransferase glycosyltransferase domain (COG0547; EC 2.4.2.18): GM418_RS10705 (WP_158865901.1, 328 aa)
  N-(5-phospho-beta-D-ribosyl)anthranilate + diphosphate = 5-phospho-alpha-D-ribose 1-diphosphate + anthranilate
- TrpF, Phosphoribosylanthranilate isomerase (COG0135; EC 5.3.1.24): GM418_RS10715 (WP_217447763.1, 201 aa)
  N-(5-phospho-beta-D-ribosyl)anthranilate = 1-(2-carboxyphenylamino)-1-deoxy-D-ribulose 5-phosphate
- TrpC, Indole-3-glycerol phosphate synthase (COG0134; EC 4.1.1.48): GM418_RS10710 (WP_158865903.1, 260 aa)
  1-(2-carboxyphenylamino)-1-deoxy-D-ribulose 5-phosphate + H(+) = (1S,2R)-1-C-(indol-3-yl)glycerol 3-phosphate + CO2 + H2O
- TrpA, Tryptophan synthase alpha chain (COG0159; EC 4.2.1.20): GM418_RS10725 (WP_158865909.1, 260 aa)
  (1S,2R)-1-C-(indol-3-yl)glycerol 3-phosphate + L-serine = D-glyceraldehyde 3-phosphate + L-tryptophan + H2O
- TrpB, Tryptophan synthase beta chain (COG0133; EC 4.2.1.20): GM418_RS10720 (WP_158865907.1, 393 aa)
  (1S,2R)-1-C-(indol-3-yl)glycerol 3-phosphate + L-serine = D-glyceraldehyde 3-phosphate + L-tryptophan + H2O
- TrpB2, Predicted alternative tryptophan synthase beta-subunit (paralog of TrpB) (COG1350; EC 4.2.1.20): GM418_RS11635 (WP_158866219.1, 457 aa)
  (1S,2R)-1-C-(indol-3-yl)glycerol 3-phosphate + L-serine = D-glyceraldehyde 3-phosphate + L-tryptophan + H2O
Not found in this genome: AroG1 (COG0722), AroG2 (COG3200), AroD (COG0710), AroK2 (COG1685), AroH (COG4401)

Pathway or system: Aromatic amino acid biosynthesis.
